S-methyl-L-methionine cycle

Organism: Nelumbo nucifera
Source: SacredlotusCyc enzyme list, placed on PMN pathways by enzyme name (computationally predicted pathway/genome database)

Steps:
1. S-adenosyl-L-methionine + L-methionine => S-adenosyl-L-homocysteine + S-methyl-L-methionine (EC 2.1.1.12; METHIONINE-S-METHYLTRANSFERASE-RXN)
   enzyme: methionine S-methyltransferase, encoded by LOC104593907
   follows step 2
2. L-homocysteine + S-methyl-L-methionine => 2 L-methionine + H+ (EC 2.1.1.10; MMUM-RXN)
   enzyme: homocysteine S-methyltransferase, encoded by LOC104598641, LOC104601878, LOC104602967, LOC104596590

Genes (5): LOC104593907, LOC104598641, LOC104601878, LOC104602967, LOC104596590

Identifier: PWY-5441
Synonyms: SMM cycle
Pathway class: L-methionine Salvage
Evidence in the reference record: experimental
References: PMID 12692340, 10747987

Summary (from the reference record of this pathway):
S-methylmethionine (SMM) is synthesized from methionine by methionine S-methyltransferase (MMT), a unique enzyme to plants. SMM has been hypothesized to be an essential methyl donor or transport form of sulfur. These remain to be tested. The SMM cycle has been hypothesized to rectify overshoots in the conversion of free methionine required for protein biosynthesis to adenosylmethionine in the SAM cycle (S-adenosyl-L-methionine cycle II) by providing a way to convert the methionine moiety locked up in adenosylmethionine back to free methionine. Alternatively, the SMM cycle has been hypothesized to regulate the cellular adenosylmethionine level hence the methylation ratio. Characterization of an Arabidopsis MMT knock-out mutant, which has a significant higher level of adenosylmethionine content and unaltered free methionine pool, indicates the SMM cycle contributes to regulation of cellular methylation ratio rather than preventing depletion of free methionine. SMM cycle operates through out the plant, and consumes one-half of the adenosylmethionine produced in the Arabidopsis leaves.
